L-valine degradation I

Organism: Zea mays CML277
Source: MaizeGDB_E2P2_CML277 E2P2 pathway table (computationally predicted pathway/genome database)

Identifier: VALDEG-PWY
Pathway class: L-valine Degradation
Linked pathways: 3-methyl-2-oxobutanoate -> phosphopantothenate biosynthesis I
Evidence in the reference record: computational

Summary (from the reference record of this pathway):
In plants the branched-chain amino acids, leucine, isoleucine and valine, can be broken down. The end products of the catabolic pathways, acetyl-CoA, propionyl-CoA and acetoacetate, enter the TCA cycle to generate energy. The branched-chain amino acids promote their own degradations, but only during seed germination, senescence, or under sugar starvation. It suggests the degradation pathways provide alternative carbon sources for the plant during severe conditions. In addition, the branched-chain amino acids and their derived alpha-keto acids are cytotoxic. Thus the degradation pathways may be an important detoxification mechanism to prevent their build-up. Degradation of the three branched-chain amino acids shares the same enzymes for the initial steps. All the Arabidopsis enzymes for leucine degradation have been detected in mitochondria[PMID 14764908], suggesting a mitochondrial location of the pathway. A few later step enzymes for isoleucine and valine degradation were not detected in this organelle. Rather, they were found in peroxisomes. It is possible that the degradation of isoleucine and valine spans mitochondria and peroxisomes in Arabidopsis[PMID 14764908]. In some other plants including mung bean and sunflower, isolated peroxisomes can convert labeled branched-chain amino acids to propionyl- and acetyl-CoAs. It indicates peroxisomes could be the sole location of branched-chain amino acid degradation pathways in certain species[PMID 16666252, 16667190].

Reaction steps:
1. L-valine + 2-oxoglutarate <=> L-glutamate + 3-methyl-2-oxobutanoate (EC 2.6.1.42; BRANCHED-CHAINAMINOTRANSFERVAL-RXN)
   enzyme: branched-chain-amino-acid transaminase, encoded by Zm00024ab010200, Zm00024ab023130, Zm00024ab075150, Zm00024ab413270
2. 3-methyl-2-oxobutanoate + coenzyme A + NAD+ => isobutanoyl-CoA + CO2 + NADH (EC 1.2.1.25; 1.2.1.25-RXN)
   no enzyme is linked to this step in the database
3. isobutanoyl-CoA + an oxidized electron-transfer flavoprotein + H+ => methylacrylyl-CoA + a reduced electron-transfer flavoprotein (EC 1.3.8.5; MEPROPCOA-FAD-RXN)
   no enzyme is linked to this step in the database
4. methylacrylyl-CoA + H2O => (S)-3-hydroxy-isobutanoyl-CoA (EC 4.2.1.17; METHYLACYLYLCOA-HYDROXY-RXN)
   enzyme: enoyl-CoA hydratase, encoded by Zm00024ab023340, Zm00024ab117630, Zm00024ab117710, Zm00024ab117750, Zm00024ab117780, Zm00024ab117800, Zm00024ab117870, Zm00024ab118000, Zm00024ab118010, Zm00024ab206950, Zm00024ab241600, Zm00024ab241610, Zm00024ab253170, Zm00024ab291170, Zm00024ab325020, Zm00024ab347910
5. (S)-3-hydroxy-isobutanoyl-CoA + H2O => (S)-3-hydroxy-isobutanoate + H+ + coenzyme A (EC 3.1.2.4; 3-HYDROXYISOBUTYRYL-COA-HYDROLASE-RXN)
   enzyme: 3-hydroxyisobutyryl-CoA hydrolase, encoded by Zm00024ab023340, Zm00024ab117720, Zm00024ab117760, Zm00024ab117790, Zm00024ab156040, Zm00024ab325020, Zm00024ab394100, Zm00024ab419000
6. (S)-3-hydroxy-isobutanoate + NAD+ => H+ + NADH + (S)-methylmalonate-semialdehyde (EC 1.1.1.31; 3-HYDROXYISOBUTYRATE-DEHYDROGENASE-RXN)
   enzyme: 3-hydroxyisobutyrate dehydrogenase, encoded by Zm00024ab227930
7. (S)-methylmalonate-semialdehyde + coenzyme A + NAD+ + H2O => propanoyl-CoA + hydrogen carbonate + NADH + H+ (EC 1.2.1.27; RXN-11213)
   enzyme: methylmalonate-semialdehyde dehydrogenase (CoA acylating), encoded by Zm00024ab272530, Zm00024ab307760
8. L-glutamate + (S)-methylmalonate-semialdehyde <=> 2-oxoglutarate + (S)-3-amino-2-methylpropanoate (EC 2.6.1.22; 2.6.1.22-RXN)
   no enzyme is linked to this step in the database
   follows step 6

Genes (29): Zm00024ab010200, Zm00024ab023130, Zm00024ab075150, Zm00024ab413270, Zm00024ab023340, Zm00024ab117630, Zm00024ab117710, Zm00024ab117750, Zm00024ab117780, Zm00024ab117800, Zm00024ab117870, Zm00024ab118000, Zm00024ab118010, Zm00024ab206950, Zm00024ab241600, Zm00024ab241610, Zm00024ab253170, Zm00024ab291170, Zm00024ab325020, Zm00024ab347910, Zm00024ab117720, Zm00024ab117760, Zm00024ab117790, Zm00024ab156040, Zm00024ab394100, Zm00024ab419000, Zm00024ab227930, Zm00024ab272530, Zm00024ab307760
